# Quorum sensing - Gimesia aquarii
KEGG pathway gaw02024
Organism: Gimesia aquarii (Prokaryotes > Bacteria > Planctomycetota > Gimesia)
Projected from a reference pathway through KEGG orthologs, so not all of it need apply to this organism.
Only part of this genome's gene assignments is listed here.
Class: Cellular Processes > Cellular community - prokaryotes

Quorum sensing (QS) is a regulatory system that allows bacteria to share information about cell density and adjust gene expression accordingly. All QS bacteria produce and release chemical signal molecules called autoinducers (AIs) that increase in concentration as a function of cell density. The most commonly studied AIs belong to one of the following three categories: acylated homoserine lactones, also referred to as AI-1, used by Gram-negative bacteria; peptide signals, used by Gram-positive bacteria; and AI-2, used by both Gram-negative and Gram-positive bacteria. QS can be divided into at least 4 steps: production of AIs by the bacterial cell; release of AIs, either actively or passively, into the surrounding environment; recognition of AIs by specific receptors; and leading to changes in gene regulation once they exceed a threshold concentration. The processes controlled by QS include virulence, competence, conjugation, antibiotic production, motility, sporulation, and biofilm formation.

[Genes]
* gadB (V144x_03700): glutamate decarboxylase [K01580; EC 4.1.1.15]
* aroF_2 (V144x_57320): 3-deoxy-7-phosphoheptulonate synthase [K01626; EC 2.5.1.54]
* trpE (V144x_15300): anthranilate synthase component I [K01657; EC 4.1.3.27]
* trpG (V144x_03300): anthranilate synthase component II [K01658; EC 4.1.3.27]
* pabA (V144x_35880): anthranilate synthase component II [K01658; EC 4.1.3.27]
* lcfB_2 (V144x_13150): long-chain-fatty-acid---CoA ligase [K01897; EC 6.2.1.3]
* lcfB_4 (V144x_41110): long-chain-fatty-acid---CoA ligase [K01897; EC 6.2.1.3]
* gsiA (V144x_29290): peptide/nickel transport system ATP-binding protein [K02031]
* secY (V144x_05000): preprotein translocase subunit SecY [K03076]
* ffh (V144x_28200): signal recognition particle subunit SRP54 [K03106; EC 3.6.5.4]
* ftsY (V144x_25680): fused signal recognition particle receptor [K03110]
* ntcA (V144x_57970): CRP/FNR family transcriptional regulator, cyclic AMP receptor protein [K10914]
* ribD (V144x_01070): diaminohydroxyphosphoribosylaminopyrimidine deaminase / 5-amino-6-(5-phosphoribosylamino)uracil reductase [K11752; EC 3.5.4.26, 1.1.1.193]
* bioC_1 (V144x_12750): toxoflavin synthase [K20331; EC 2.1.1.349]
* ubiG_3 (V144x_47950): toxoflavin synthase [K20331; EC 2.1.1.349]
